mutism
Mus musculus, Rat Genome Database disease ontology annotations

A speech disorder that involves a complete inability to speak.

Identifier: DOID:4189
Synonyms: Conversion Mutism; conversion mutisms; Elective Mutism; Elective Mutisms; Kussmaul's Aphasia; Kussmaul Aphasia
Parent terms: is a Neurodevelopmental Disorders; is a speech disorder
Evidence codes: ISO sequence orthology

Genes annotated directly (16):
- Abca4 (ATP-binding cassette, sub-family A member 4): ISO from ClinVar
- Bdp1 (B double prime 1, subunit of RNA polymerase III transcription initiation factor IIIB): ISO from ClinVar PMID:25741868
- Bicd2 (BICD cargo adaptor 2): ISO from ClinVar PMID:25741868
- Cntnap2 (contactin associated protein-like 2): susceptibility, ISO PMID:21193173
- Dmxl2 (Dmx-like 2): ISO from ClinVar PMID:25741868
- Kcnb1 (potassium voltage gated channel, Shab-related subfamily, member 1): ISO from ClinVar PMID:25741868
- Magel2 (MAGE family member L2): ISO from ClinVar
- Mef2c (myocyte enhancer factor 2C): ISO from ClinVar
- mt-Nd4 (NADH dehydrogenase 4, mitochondrial): ISO from ClinVar PMID:14581685
- Mto1 (mitochondrial tRNA translation optimization 1): ISO from ClinVar PMID:22608499
- Myo7a (myosin VIIA): ISO from ClinVar PMID:25404053
- Pmm2 (phosphomannomutase 2): ISO from ClinVar PMID:10386614
- Prss12 (serine protease 12 neurotrypsin (motopsin)): ISO from ClinVar PMID:25741868
- Satb1 (special AT-rich sequence binding protein 1): ISO from ClinVar PMID:28492532
- Shank3 (SH3 and multiple ankyrin repeat domains 3): ISO from ClinVar PMID:24759409
- Ttn (titin): ISO from ClinVar PMID:25741868
